Organism: Salicibibacter halophilus. Proteins placed by automatic annotation (unreviewed entries).

Member: 6-carboxytetrahydropterin synthase (EC 4.1.2.50). Genes: queD (EPH95_16640, A0A514LLB0)
  7,8-dihydroneopterin 3'-triphosphate + H2O = 6-carboxy-5,6,7,8-tetrahydropterin + triphosphate + acetaldehyde + 2 H(+) [RHEA:27966]
Member: 7-carboxy-7-deazaguanine synthase (EC 4.3.99.3). Genes: queE (EPH95_16645, A0A514LL67)
  6-carboxy-5,6,7,8-tetrahydropterin + H(+) = 7-carboxy-7-carbaguanine + NH4(+) [RHEA:27974]
Member: 7-cyano-7-deazaguanine synthase (EC 6.3.4.20). Genes: queC (EPH95_16635, A0A514LM45)
  7-carboxy-7-carbaguanine + NH4(+) + 2 ATP = 7-cyano-7-carbaguanine + 2 AMP + 2 diphosphate + 2 H(+) [RHEA:27982]

Pathway: 7-cyano-7-deazaguanine biosynthesis (purine metabolism) in Salicibibacter halophilus.
